L-valine biosynthesis in Nonlabens arenilitoris

Class: Amino-acid biosynthesis. Proteins placed by automatic annotation (unreviewed entries).

Sub-pathway: L-valine from pyruvate
Step 4 of 4: branched-chain-amino-acid transaminase (EC 2.6.1.42). Genes: BST92_13105 (A0A2S7UCW7)
  L-isoleucine + 2-oxoglutarate = (S)-3-methyl-2-oxopentanoate + L-glutamate [RHEA:24801]
  L-valine + 2-oxoglutarate = 3-methyl-2-oxobutanoate + L-glutamate [RHEA:24813]
  L-leucine + 2-oxoglutarate = 4-methyl-2-oxopentanoate + L-glutamate [RHEA:18321]
